A KEGG organism pathway
Organism: Actinomyces marmotae (Prokaryotes > Bacteria > Actinomycetota > Actinomyces)
The steps and any description are KEGG's general ones. This genome's genes are matched to them by orthology.

Reactions:
Palmitoyl-CoA => Hexadecanoic acid. Palmitoyl-CoA + H2O <=> CoA + Hexadecanoic acid (R01274, EC 3.1.2.2, 3.1.2.20, 3.1.2.-). Catalysed by acyl-CoA thioesterase I: HPC72_07945; acyl-CoA thioesterase II: HPC72_07670.

Compounds on the reference map, across all species:
Palmitoyl-CoA; Arachidonate; Hexadecanoic acid; Stearoyl-CoA; Oleoyl-CoA; (9Z)-Octadecenoic acid; Oleoyl-[acyl-carrier protein]; Octadecanoic acid; Linoleate; Eicosanoyl-CoA; Linoleoyl-CoA; Arachidonyl-CoA; gamma-Linolenoyl-CoA; Dihomo-gamma-linolenate; 8,11,14-Eicosatrienoyl-CoA; Octadecanoyl-[acyl-carrier protein]; Hexadecanoyl-[acp]; Icosanoic acid; (6Z,9Z,12Z)-Octadecatrienoic acid; (9Z,12Z,15Z)-Octadecatrienoic acid; (5Z,8Z,11Z,14Z,17Z)-Icosapentaenoic acid; (4Z,7Z,10Z,13Z,16Z,19Z)-Docosahexaenoic acid; Docosanoic acid; Erucic acid; Tetracosanoic acid; (15Z)-Tetracosenoic acid; Linoleoyl-[acyl-carrier protein]; alpha-Linolenoyl-ACP; (9Z,12Z,15Z)-Octadecatrienoyl-CoA; (6Z,9Z,12Z,15Z)-Octadecatetraenoyl-CoA; (8Z,11Z,14Z,17Z)-Icosatetraenoyl-CoA; (5Z,8Z,11Z,14Z,17Z)-Icosapentaenoyl-CoA; (7Z,10Z,13Z,16Z,19Z)-Docosapentaenoyl-CoA; (9Z,12Z,15Z,18Z,21Z)-Tetracosapentaenoyl-CoA; (6Z,9Z,12Z,15Z,18Z,21Z)-Tetracosahexaenoyl-CoA; (4Z,7Z,10Z,13Z,16Z,19Z)-Docosahexaenoyl-CoA; (7Z,10Z,13Z,16Z)-Docosatetraenoyl-CoA; (9Z,12Z,15Z,18Z)-Tetracosatetraenoyl-CoA; (6Z,9Z,12Z,15Z,18Z)-Tetracosapentaenoyl-CoA; (4Z,7Z,10Z,13Z,16Z)-Docosapentaenoyl-CoA; (11Z,14Z,17Z)-Icosatrienoyl-CoA; (11Z,14Z)-Icosadienoyl-CoA; (7Z,10Z,13Z,16Z,19Z)-Docosapentaenoic acid; Icosatrienoic acid; Icosadienoic acid; Icosenoic acid; Adrenic acid; Docosanoyl-CoA; Tetracosanoyl-CoA; Icosenoyl-CoA; Docosenoyl-CoA; Tetracosenoyl-CoA; (13Z,16Z)-Docosadienoic acid; (13Z,16Z)-Docosadienoyl-CoA; Ximenoyl-CoA; Palmitoleoyl-CoA; Cerotoyl-CoA; Montanoyl-CoA; (6Z,9Z)-Octadecadienoyl-CoA; (8Z,11Z)-Icosadienoyl-CoA; (5Z,8Z,11Z)-Icosatrienoyl-CoA; (7Z,10Z,13Z)-Docosatrienoyl-CoA; Sapienoyl-CoA; cis-Vaccenoyl-CoA; Paullinoyl-CoA; (11Z,14Z,17Z,20Z,23Z)-Hexacosapentaenoyl-CoA; (13Z,16Z,19Z,22Z,25Z)-Octacosapentaenoyl-CoA; (8Z,11Z,14Z,17Z,20Z,23Z)-Hexacosahexaenoyl-CoA; (10Z,13Z,16Z,19Z,22Z,25Z)-Octacosahexaenoyl-CoA; (11Z,14Z,17Z,20Z)-Hexacosatetraenoyl-CoA; (13Z,16Z,19Z,22Z)-Octacosatetraenoyl-CoA; (8Z,11Z,14Z,17Z,20Z)-Hexacosapentaenoyl-CoA; (10Z,13Z,16Z,19Z,22Z)-Octacosapentaenoyl-CoA; (6Z,9Z)-Hexadecadienoyl-CoA

The pathway described above: Biosynthesis of unsaturated fatty acids - Actinomyces marmotae
KEGG pathway amam01040
Class: Metabolism > Lipid metabolism
